Clusters of the STRING functional association network
Organism: Priestia endophytica

Mostly uncharacterized, incl. ASCH domain, and Transposase activity: BEH_10845, BEH_11670, BEH_11675, BEH_11680, BEH_11685, BEH_11690, BEH_11700, BEH_11705, BEH_11710, BEH_11715, BEH_11720, BEH_11725, BEH_11730, BEH_11735, BEH_11740, BEH_11745, BEH_11750, BEH_11755, BEH_11765, BEH_11770, BEH_11775, BEH_11780, BEH_11785, BEH_11790, BEH_11795, BEH_11800, BEH_11805, BEH_11810, BEH_21515
Mostly uncharacterized, incl. ASCH domain, and Transposase activity: BEH_10845, BEH_11670, BEH_11675, BEH_11680, BEH_11685, BEH_11690, BEH_11765, BEH_11770, BEH_11775, BEH_11780, BEH_11785, BEH_11790, BEH_11795, BEH_11800, BEH_11805, BEH_11810, BEH_21515
Mixed, incl. Sister chromatid cohesion, and Translation initiation factor activity: BEH_11765, BEH_11770, BEH_11775, BEH_11780, BEH_11785, BEH_11790, BEH_11795, BEH_11800, BEH_11805, BEH_11810
Mixed, incl. Lysin motif: BEH_11770, BEH_11775, BEH_11780, BEH_11795, BEH_11800
Diaminopimelate metabolic process: dapA-5, BEH_17935, asd, lysA, dapF
Mixed, incl. Transposase activity: BEH_11670, BEH_11675, BEH_11680, BEH_11685, BEH_11690
Uncharacterized: BEH_11705, BEH_11715, BEH_11725, BEH_11730, BEH_11735, BEH_11740, BEH_11745, BEH_11750
Mixed, incl. Multicopper oxidase, and Copper chaperone SCO1/SenC: BEH_12105, BEH_12110, BEH_12115, BEH_12120, BEH_12125, BEH_12130, BEH_12135, BEH_12140
Mixed, incl. LysE type translocator, and Glyoxalase/fosfomycin resistance/dioxygenase domain: BEH_14185, BEH_17705, BEH_17710, BEH_17715, BEH_17720, BEH_17725
Mostly uncharacterized, incl. Transglutaminase-like, and Photosynthesis: BEH_01755, BEH_01760, BEH_01770, BEH_01775, BEH_01780, BEH_06875, BEH_06880, BEH_06895, BEH_06900, BEH_12060, BEH_12065
Mixed, incl. Transglutaminase-like, and Sulfite exporter TauE/SafE: BEH_01755, BEH_01760, BEH_01770, BEH_01775, BEH_01780
Mixed, incl. Chromate transport, and Glutamate racemase: murI, BEH_10225, BEH_10230, BEH_10235, BEH_10240, BEH_17250, BEH_17255, BEH_17260, BEH_17265, BEH_17270, BEH_17275, BEH_22960, BEH_22965, BEH_22970
Chromate transport, and Glutamate racemase: murI, BEH_10225, BEH_10230, BEH_10235, BEH_10240
Chromate transport, and Gamma-glutamyltranspeptidase: BEH_17250, BEH_17255, BEH_17260, BEH_17265, BEH_17270
Mixed, incl. Helix-turn-helix XRE-family like proteins, and Primosome complex: BEH_11555, BEH_11560, BEH_11565, BEH_11570, BEH_11575, BEH_11580, BEH_11585, BEH_11590, BEH_11595, BEH_11600, BEH_11605, BEH_11610, BEH_11615, BEH_11620, BEH_11625, BEH_11630, BEH_11635, BEH_11640, BEH_11645, BEH_11650, BEH_11655
Mixed, incl. Primosome complex, and dUTPase: BEH_11600, BEH_11605, BEH_11610, BEH_11615, BEH_11620, BEH_11625, BEH_11630, BEH_11635, BEH_11640, BEH_11645, BEH_11650, BEH_11655
Mixed, incl. Primosome complex, and DNA recombination: BEH_11600, BEH_11605, BEH_11610, BEH_11615, BEH_11620, BEH_11625, BEH_11630
Mixed, incl. dUTPase: BEH_11635, BEH_11640, BEH_11645, BEH_11650, BEH_11655
Helix-turn-helix domain, and Helix-turn-helix XRE-family like proteins: BEH_11555, BEH_11560, BEH_11565, BEH_11570, BEH_11575, BEH_11580
Iron ion homeostasis, and ABC transporter, permease protein, BtuC-like: BEH_01260, BEH_01265, BEH_01270, BEH_09245, BEH_09250, BEH_09255, BEH_09545, BEH_09550, BEH_09555, BEH_09560, BEH_14285, BEH_16010, BEH_16015, fecE, BEH_16950, BEH_17000, BEH_17005, BEH_17010, BEH_17015, BEH_22450, BEH_22455, BEH_22460, BEH_22465, BEH_22470, fecD, BEH_23615, BEH_23620, BEH_23855, BEH_23865, BEH_23870, BEH_23875
Iron ion homeostasis, and ABC transporter, permease protein, BtuC-like: BEH_01260, BEH_01265, BEH_01270, BEH_09245, BEH_09250, BEH_09255, BEH_14285, BEH_16010, BEH_16015, fecE, BEH_16950, BEH_17000, BEH_17005, BEH_17010, BEH_17015, BEH_22455, BEH_22460, BEH_22465, BEH_22470, fecD, BEH_23615, BEH_23620, BEH_23855, BEH_23865, BEH_23870, BEH_23875
FecCD transport family, and Periplasmic binding protein: BEH_01260, BEH_01265, BEH_01270, BEH_16010, BEH_16015, fecE, BEH_16950, BEH_17000, BEH_17005, BEH_17010, BEH_17015, BEH_22455, BEH_22460, BEH_22465, BEH_22470, fecD, BEH_23615, BEH_23620, BEH_23865, BEH_23870, BEH_23875
ABC transporter, permease protein, BtuC-like, and ABC transporter periplasmic binding domain: fecE, BEH_17000, BEH_17005, BEH_17010, BEH_17015, BEH_22455, BEH_22460, BEH_22465, BEH_22470, fecD, BEH_23615, BEH_23620, BEH_23865, BEH_23870, BEH_23875
ABC transporter, permease protein, BtuC-like, and ABC transporter periplasmic binding domain: BEH_17000, BEH_17005, BEH_17010, BEH_17015, BEH_22455, BEH_22460, BEH_22465, BEH_22470
ABC transporter, permease protein, BtuC-like, and ABC transporter periplasmic binding domain: fecE, fecD, BEH_23615, BEH_23620, BEH_23865, BEH_23870, BEH_23875
ABC transporter periplasmic binding domain, and Ferredoxin--NADP reductase, type 2: BEH_09245, BEH_09250, BEH_09255, BEH_14285, BEH_23855
Cysteine and methionine metabolism: BEH_00480, BEH_00590, cysS, BEH_02330, BEH_02565, BEH_04985, BEH_04990, BEH_05525, BEH_05530, metAA, BEH_08635, BEH_16500, BEH_16505, BEH_16515, BEH_16870, BEH_19350, mtnN, BEH_21480, BEH_21485, metK, luxS, BEH_22160, pepA
Mixed, incl. Two-component Enterococcus faecalis cytolysin (EFC), and Peptidase family M50: BEH_02095, BEH_02100, BEH_02105, BEH_02110, BEH_02120, BEH_02125, BEH_02130
Sulfur amino acid metabolic process: BEH_00480, BEH_00590, cysS, BEH_02330, BEH_02565, BEH_04985, BEH_04990, BEH_05525, BEH_05530, metAA, BEH_08635, BEH_16500, BEH_16505, BEH_16515, BEH_16870, BEH_21480, metK
S-methyltransferase activity, and Homoserine metabolic process: BEH_02330, BEH_04985, BEH_04990, BEH_05525, BEH_05530, metAA, BEH_08635, BEH_16515, BEH_16870, metK
Mixed, incl. Small multidrug resistance protein, and Cell death: BEH_05040, BEH_05045, BEH_05125, BEH_05130, BEH_06790, BEH_09280, BEH_09285, BEH_09290, BEH_09295, BEH_09300, BEH_09790, BEH_10320, BEH_10325, BEH_13260, BEH_13265, BEH_13300, BEH_13305, BEH_13785, BEH_13980, BEH_13985, BEH_13990, BEH_14000, BEH_14275, BEH_14280, BEH_14510, BEH_14515, BEH_14520, BEH_16175, BEH_21465, BEH_21470, BEH_21475, BEH_23010
Small multidrug resistance protein, and DNA-binding HTH domain, TetR-type: BEH_09280, BEH_09285, BEH_09290, BEH_09295, BEH_09300, BEH_09790, BEH_13260, BEH_13265, BEH_13300, BEH_13305, BEH_13980, BEH_13985, BEH_13990, BEH_14510, BEH_14515, BEH_14520
Small multidrug resistance protein: BEH_09790, BEH_13260, BEH_13265, BEH_13300, BEH_13305, BEH_13980, BEH_13985, BEH_13990, BEH_14510, BEH_14515, BEH_14520
Small multidrug resistance protein: BEH_09790, BEH_13260, BEH_13265, BEH_13300, BEH_13305
Mixed, incl. DNA-binding HTH domain, TetR-type, conserved site, and Small multidrug resistance protein: BEH_09280, BEH_09285, BEH_09290, BEH_09295, BEH_09300
S-methyltransferase activity, and Homocysteine-binding domain: BEH_02330, BEH_04985, BEH_04990, BEH_16870, metK
Mixed, incl. Cell death, and Valine transport: BEH_05040, BEH_05045, BEH_05125, BEH_05130, BEH_06790, BEH_10320, BEH_10325, BEH_13785, BEH_14000, BEH_14275, BEH_14280, BEH_16175, BEH_21465, BEH_21470, BEH_21475, BEH_23010
Cell death: BEH_05040, BEH_05045, BEH_14275, BEH_14280, BEH_21465, BEH_21470, BEH_21475
Valine transport, and Antiport: BEH_06790, BEH_13785, BEH_14000, BEH_16175, BEH_23010
Mixed, incl. HSP20-like chaperone, and LexA-binding, inner membrane-associated putative hydrolase: BEH_04395, BEH_04400, BEH_15975, BEH_15980, BEH_15985, BEH_15995
